Organism: Salicibibacter cibi. Proteins placed by automatic annotation (unreviewed entries).

Sub-pathway: (4-hydroxyphenyl)pyruvate from prephenate (NAD(+) route)
Step 1 of 1: prephenate dehydrogenase (EC 1.3.1.12). Genes: HUG20_08230 (A0A7T6ZAG9)
  prephenate + NAD(+) = 3-(4-hydroxyphenyl)pyruvate + CO2 + NADH [RHEA:13869]

Pathway: L-tyrosine biosynthesis (amino-acid biosynthesis) in Salicibibacter cibi.
